Valine, leucine and isoleucine biosynthesis in unclassified Lachnoclostridium (metagenomic species pangenome msp_1048)
Subsystem of Gut microbiome atlas model msp_1048, a genome-scale metabolic model of unclassified Lachnoclostridium (metagenomic species pangenome msp_1048). It holds 12 reactions.
The model file names no subsystems; reactions are grouped by the subsystem or pathway that their identifiers have in BiGG, VMH, KEGG or MetaCyc, so a group may be only a fragment of its pathway.

- NADH + CO2 + 2-Oxobutyrate <-> NAD + D-erythro-3-Methylmalate in the cytosol. rxn00735 (EC 1.1.1.85), no gene assigned.
- H2O + Citraconate <-> D-erythro-3-Methylmalate in the cytosol. rxn02751, no gene assigned.
- H2O + Acetyl-CoA + 3-Methyl-2-oxobutanoate -> CoA + H+ + 2-Isopropylmalate in the cytosol. 3-Carboxy-3-hydroxy-4-methylpentanoate 3-methyl-2-oxobutanoate-lyase (EC 2.3.3.13, 4.1.3.12), no gene assigned.
- 2-Isopropylmalate <-> H2O + 2-Isopropylmaleate in the cytosol. 2-Isopropylmalate hydro-lyase (EC 4.2.1.33), no gene assigned.
- 3-Isopropylmalate <-> H2O + 2-Isopropylmaleate in the cytosol. 3-Isopropylmalate hydro-lyase (EC 4.2.1.33), no gene assigned.
- D-Citramalate <-> H2O + Citraconate in the cytosol. (R)-2-Methylmalate hydro-lyase (EC 4.2.1.35), no gene assigned.
- NAD + 3-Isopropylmalate <-> NADH + H+ + 2-isopropyl-3-oxosuccinate in the cytosol. 3-Isopropylmalate:NAD+ oxidoreductase (EC 1.1.1.85), no gene assigned.
- NADPH + H+ + 2-Oxo-3-hydroxyisovalerate -> NADP + 2,3-Dihydroxy-isovalerate in the cytosol. (R)-2,3-Dihydroxy-3-methylbutanoate:NADP+ oxidoreductase (EC 1.1.1.86), no gene assigned.
- Pyruvate + H+ + 2-Oxobutyrate -> CO2 + 2-Aceto-2-hydroxybutanoate in the cytosol. 2-aceto-2-hydroxybutanoate synthase (EC 4.1.3.18), no gene assigned.
- 2-Aceto-2-hydroxybutanoate <-> (R)-3-Hydroxy-3-methyl-2-oxopentanoate in the cytosol. (S)-2-Aceto-2-hydroxybutanoate:NADP+ oxidoreductase (isomerizing) (EC 1.1.1.86, 5.4.99.3), no gene assigned.
- NADPH + H+ + (R)-3-Hydroxy-3-methyl-2-oxopentanoate -> NADP + 2,3-Dihydroxy-3-methylvalerate in the cytosol. (R)-2,3-Dihydroxy-3-methylpentanoate:NADP+ oxidoreductase (EC 1.1.1.86), no gene assigned.
- 2,3-Dihydroxy-3-methylvalerate -> H2O + 3MOP in the cytosol. (R)-2,3-Dihydroxy-3-methylpentanoate hydro-lyase (EC 4.2.1.9), no gene assigned.